Tetrahydrofolate interconversion in Porphyromonas circumdentaria

Class: One-carbon metabolism. Proteins placed by automatic annotation (unreviewed entries).

Member: glycine hydroxymethyltransferase (EC 2.1.2.1). Genes: glyA (SAMN02745171_01658, A0A1T4Q071)
  (6R)-5,10-methylene-5,6,7,8-tetrahydrofolate + glycine + H2O = (6S)-5,6,7,8-tetrahydrofolate + L-serine [RHEA:15481]
Member: formate--tetrahydrofolate ligase (EC 6.3.4.3). Genes: fhs (SAMN02745171_00724, A0A1T4ME39)
  (6S)-5,6,7,8-tetrahydrofolate + formate + ATP = (6R)-10-formyltetrahydrofolate + ADP + phosphate [RHEA:20221]
Member: methylenetetrahydrofolate dehydrogenase (NADP(+)) (EC 1.5.1.5); methenyltetrahydrofolate cyclohydrolase (EC 3.5.4.9). Genes: folD (SAMN02745171_00730, A0A1T4MEF7)
  (6R)-5,10-methylene-5,6,7,8-tetrahydrofolate + NADP(+) = (6R)-5,10-methenyltetrahydrofolate + NADPH [RHEA:22812]
  (6R)-5,10-methenyltetrahydrofolate + H2O = (6R)-10-formyltetrahydrofolate + H(+) [RHEA:23700]
